# Amino acid metabolism > biosynthesis > shikimate family > phenylalanine and tyrosine > arogenate dehydrogenase (ADH)

Organism: Glycine max
Source: MapMan bin assignment (PLAZA 5.0)

Genes assigned to this bin (6):
- PDH2 (prephenate dehydrogenase 2)
- Glyma.13G055500
- ADH1 (arogenate dehydrogenase 1, chloroplastic-like)
- PDH1 (prephenate dehydrogenase 1)
- ADH3 (arogenate dehydrogenase 3)
- TYRA-A (arogenate dehydrogenase 2)

Identifier: 4.1.5.2.3
Parent bin: Amino acid metabolism > biosynthesis > shikimate family > phenylalanine and tyrosine
